Pathway: Quorum sensing - Candidatus Bandiella euplotis
KEGG pathway bwf02024
Organism: Candidatus Bandiella euplotis (Prokaryotes > Bacteria > Alphaproteobacteria > Bandiella)
Derived from the reference map by orthology, which does not show that the pathway is active here.
Only part of this genome's gene assignments is listed here.
Class: Cellular Processes > Cellular community - prokaryotes

Genes:
  Bandiella_01055: GTP cyclohydrolase II domain protein [K01497; EC 3.5.4.25]
  Bandiella_01088: Protein translocase subunit SecA [K03070; EC 7.4.2.8]
  Bandiella_00891: Protein translocase subunit SecY [K03076]
  Bandiella_00505: Signal recognition particle protein [K03106; EC 3.6.5.4]
  Bandiella_01214: Riboflavin biosynthesis protein RibD [K11752; EC 3.5.4.26, 1.1.1.193]
